Organism: Dorea phocaeensis. Proteins placed by automatic annotation (unreviewed entries).

Sub-pathway: AMP from IMP
Step 1 of 2: adenylosuccinate synthase (EC 6.3.4.4). Genes: purA (G5A66_01785, A0A850HH37)
  IMP + L-aspartate + GTP = N(6)-(1,2-dicarboxyethyl)-AMP + GDP + phosphate + 2 H(+) [RHEA:15753]
Step 2 of 2: adenylosuccinate lyase (EC 4.3.2.2). Genes: G5A66_05130 (A0A850HGZ4)
  N(6)-(1,2-dicarboxyethyl)-AMP = fumarate + AMP [RHEA:16853]
  (2S)-2-[5-amino-1-(5-phospho-beta-D-ribosyl)imidazole-4-carboxamido]succinate = 5-amino-1-(5-phospho-beta-D-ribosyl)imidazole-4-carboxamide + fumarate [RHEA:23920]

Pathway: AMP biosynthesis via de novo pathway (purine metabolism) in Dorea phocaeensis.
